Folate Metabolism in Bifidobacterium saguini DSM 23967
Subsystem of EMBL GEMs Bifidobacterium saguini DSM 23967, a genome-scale metabolic model of Bifidobacterium saguini DSM 23967. It holds 12 reactions and 7 genes.
The model file names no subsystems; reactions are grouped by the subsystem or pathway that their identifiers have in BiGG, VMH, KEGG or MetaCyc, so a group may be only a fragment of its pathway.

1. Folate reductase, EC 1.5.1.3
   Nicotinamide adenine dinucleotide phosphate - reduced + Folate => 7,8-Dihydrofolate + Nicotinamide adenine dinucleotide phosphate  (cytosol)
   Genes: WP_033889837.1

2. Formate-tetrahydrofolate ligase, EC 6.3.4.3
   ATP + Formate + 5,6,7,8-Tetrahydrofolate => 10-Formyltetrahydrofolate + ADP + Phosphate  (cytosol)
   Genes: WP_033890724.1

3. Methenyltetrahydrofolate cyclohydrolase, EC 3.5.4.9
   H2O + 5,10-Methenyltetrahydrofolate <=> 10-Formyltetrahydrofolate + H+  (cytosol)
   Genes: WP_033890372.1 or WP_033890724.1

4. Glycolaldehyde dehydrogenase, EC 1.2.1.21
   Glycolaldehyde + H2O + Nicotinamide adenine dinucleotide => Glycolate + 2 H+ + Nicotinamide adenine dinucleotide - reduced  (cytosol)

5. Glycine Cleavage System, EC 2.1.2.10
   Glycine + Nicotinamide adenine dinucleotide + 5,6,7,8-Tetrahydrofolate => CO2 + 5,10-Methylenetetrahydrofolate + Nicotinamide adenine dinucleotide - reduced + Ammonium  (cytosol)
   Genes: WP_033891298.1

6. Methylenetetrahydrofolate dehydrogenase (NADP), EC 1.5.1.5
   5,10-Methylenetetrahydrofolate + Nicotinamide adenine dinucleotide phosphate <=> 5,10-Methenyltetrahydrofolate + Nicotinamide adenine dinucleotide phosphate - reduced  (cytosol)
   Genes: WP_033890372.1

7. Methylenetetrahydrofolate dehydrogenase  NAD, EC 1.5.1.15
   5,10-Methylenetetrahydrofolate + Nicotinamide adenine dinucleotide => 5,10-Methenyltetrahydrofolate + Nicotinamide adenine dinucleotide - reduced  (cytosol)
   Genes: WP_033890372.1

8. 5,10-methylenetetrahydrofolate reductase (NADH), EC 1.5.1.20
   2 H+ + 5,10-Methylenetetrahydrofolate + Nicotinamide adenine dinucleotide - reduced => 5-Methyltetrahydrofolate + Nicotinamide adenine dinucleotide  (cytosol)
   Genes: WP_033890913.1

9. 5,10-methylenetetrahydrofolate reductase (NADH), EC 1.5.1.20
   H+ + 5,10-Methylenetetrahydrofolate + Nicotinamide adenine dinucleotide - reduced => 5-Methyltetrahydrofolate + Nicotinamide adenine dinucleotide  (cytosol)
   Genes: WP_033890913.1

10. 5 10 methylenetetrahydrofolatereductase  NADPH, EC 1.5.1.20
   2 H+ + 5,10-Methylenetetrahydrofolate + Nicotinamide adenine dinucleotide phosphate - reduced => 5-Methyltetrahydrofolate + Nicotinamide adenine dinucleotide phosphate  (cytosol)
   Genes: WP_033890913.1

11. 2-amino-4-hydroxy-6-hydroxymethyldihydropteridine diphosphokinase
   ATP + 2 Amino 4 hydroxy 6 hydroxymethyl 7 8 dihydropteridine => AMP + H+ + 2 Amino 4 hydroxy 6 hydroxymethyl 7 8 dihydropteridine diphosphate  (cytosol)
   Genes: WP_033892006.1

12. Dihydropteroate synthase, EC 2.5.1.15
   4-Aminobenzoate + 2 Amino 4 hydroxy 6 hydroxymethyl 7 8 dihydropteridine diphosphate => Dihydropteroate + Diphosphate  (cytosol)
   Genes: WP_033892007.1